Glycine and Serine Metabolism in Leptospira wolffii serovar Khorat str Khorat H2
Subsystem of EMBL GEMs Leptospira wolffii serovar Khorat str Khorat H2, a genome-scale metabolic model of Leptospira wolffii serovar Khorat str Khorat H2. It holds 6 reactions and 6 genes.
The model file names no subsystems; reactions are grouped by the subsystem or pathway that their identifiers have in BiGG, VMH, KEGG or MetaCyc, so a group may be only a fragment of its pathway.

reaction | equation | compartment | EC | gene rule | PMID
Glycerate kinase | ATP + (R)-Glycerate -> D-Glycerate 2-phosphate + ADP + H+ | cytosol | 2.7.1.31 | WP_016546609.1 | -
Phosphoglycerate dehydrogenase | 3-Phospho-D-glycerate + NAD+ -> 3-Phosphohydroxypyruvate + H+ + NADH | cytosol | 1.1.1.95 | WP_016544985.1 | -
Phosphoserine transaminase | 3-Phosphohydroxypyruvate + L-Glutamate -> 2-Oxoglutarate + O-Phospho-L-serine | cytosol | 2.6.1.52 | WP_040508874.1 | -
Phosphoserine phosphatase (L-serine) | H2O + O-Phospho-L-serine -> Phosphate + L-Serine | cytosol | 3.1.3.3 | WP_040508131.1 | -
Glycine hydroxymethyltransferase, reversible | L-Serine + 5,6,7,8-Tetrahydrofolate <-> Glycine + H2O + 5,10-Methylenetetrahydrofolate | cytosol | 2.1.2.1 | WP_016547225.1 | -
L-threonine dehydrogenase | NAD+ + L-Threonine -> L-2-Amino-3-oxobutanoate + H+ + NADH | cytosol | 1.1.1.103 | WP_016547412.1 | -